Biosynthesis of enediyne antibiotics - Mycolicibacterium neoaurum NRRL B-3805
KEGG pathway myn01059
Organism: Mycolicibacterium neoaurum NRRL B-3805 (Prokaryotes > Bacteria > Actinomycetota > Mycolicibacterium)
Derived from the reference map by orthology, which does not show that the pathway is active here.
Class: Metabolism > Metabolism of terpenoids and polyketides

Enediyne natural products are potent antitumor antibiotics produced by a variety of Actinomycetes. Enediyne has a unique structure consisting of three building blocks: aromatic, sugar and enediyne core. The enediyne core contains two acetylenic groups conjugated to a double bond in a 9- or 10-membered ring, and it is synthesized by an iterative type I polyketide synthase and other tailoring proteins. The 10-membered enediyne such as calicheamicin also contains an allylic trisulfide group, which acts as a trigger for diradical formation. This diagram shows the biosynthesis of C-1027, maduropeptin, neocarzinostatin, kedarcidin and calicheamicin. Some aromatic moieties are synthesized via iterative type I polyketide synthases, and others are derived from chorismate and aromatic amino acids such as tyrosine and azatyrosine. Finally, the aromatic and sugar building blocks are attached to the enediyne core by acyltransferases, condensation enzymes and glucosyltransferases.

## Reactions
- Malonyl-CoA => 6-Methylsalicylate. Acetyl-CoA + 3 Malonyl-CoA + NADPH + H+ <=> 6-Methylsalicylate + 4 CoA + 3 CO2 + NADP+ + H2O (R07253, EC 2.3.1.165). Catalysed by 6-methylsalicylic acid synthase: MyAD_18460.

## Other genes on the map
- MyAD_14300: epoxide hydrolase [K21159]
